Pathway: Arginine and proline metabolism - Moraxella catarrhalis 25239
KEGG pathway mcat00330
Organism: Moraxella catarrhalis 25239 (Prokaryotes > Bacteria > other Gammaproteobacteria > Moraxella)
Genes are placed on KEGG's reference pathway by orthology. The organism may not use every step.
Class: Metabolism > Amino acid metabolism

Polyamine biosynthesis, arginine => ornithine => putrescine (module M00134, complete in this genome):
Step 1: L-Arginine => L-Ornithine. L-Arginine + H2O <=> L-Ornithine + Urea (R00551, EC 3.5.3.1). Catalysed by arginase: rocF (MC25239_00022).
Step 2: L-Ornithine => Putrescine. L-Ornithine <=> Putrescine + CO2 (R00670, EC 4.1.1.17). Catalysed by ornithine decarboxylase: ldc (MC25239_00051).

Proline degradation, proline => glutamate (module M00970, complete in this genome):
Step 1: L-Proline => (S)-1-Pyrroline-5-carboxylate. L-Proline + Quinone <=> (S)-1-Pyrroline-5-carboxylate + Hydroquinone (R01253, EC 1.5.5.2). Catalysed by RHH-type transcriptional regulator, proline utilization regulon repressor / proline dehydrogenase / delta 1-pyrroline-5-carboxylate dehydrogenase: putA (MC25239_00917).
Step 2: (S)-1-Pyrroline-5-carboxylate <=> L-Glutamate 5-semialdehyde. L-Glutamate 5-semialdehyde <=> (S)-1-Pyrroline-5-carboxylate + H2O (R03314). Non-enzymatic.
Step 3: L-Glutamate 5-semialdehyde => L-Glutamate. L-Glutamate 5-semialdehyde + NADP+ + H2O <=> L-Glutamate + NADPH + H+ (R13148, EC 1.2.1.88). Catalysed by RHH-type transcriptional regulator, proline utilization regulon repressor / proline dehydrogenase / delta 1-pyrroline-5-carboxylate dehydrogenase: putA.

Proline metabolism (module M00972, partly present):
Step 1: L-Ornithine <=> L-Glutamate 5-semialdehyde. L-Ornithine + 2-Oxoglutarate <=> L-Glutamate 5-semialdehyde + L-Glutamate (R00667, EC 2.6.1.13). Catalysed by ornithine--oxo-acid transaminase: rocD2 (MC25239_00021).
Step 2: L-Glutamate 5-semialdehyde <=> (S)-1-Pyrroline-5-carboxylate. L-Glutamate 5-semialdehyde <=> (S)-1-Pyrroline-5-carboxylate + H2O (R03314). Non-enzymatic.
Step 3: (S)-1-Pyrroline-5-carboxylate <=> L-Proline. L-Proline + NAD+ <=> (S)-1-Pyrroline-5-carboxylate + NADH + H+ (R01248, EC 1.5.1.2). Catalysed by pyrroline-5-carboxylate reductase: proC (MC25239_01541). Alternatively: L-Proline + NADP+ <=> (S)-1-Pyrroline-5-carboxylate + NADPH + H+ (R01251, EC 1.5.1.2). Catalysed by pyrroline-5-carboxylate reductase: proC.
Step 4: L-Proline => (S)-1-Pyrroline-5-carboxylate. Reaction R01253 (putA), as in step 1 of module M00970.

Further reactions:
* Carboxyspermidine => Spermidine. Carboxyspermidine <=> Spermidine + CO2 (R09081, EC 4.1.1.96). Catalysed by carboxynorspermidine decarboxylase: MC25239_00906.
* L-Glutamate 5-semialdehyde => L-Glutamate. L-Glutamate 5-semialdehyde + NAD+ + H2O <=> L-Glutamate + NADH + H+ (R00245, EC 1.2.1.88). Catalysed by RHH-type transcriptional regulator, proline utilization regulon repressor / proline dehydrogenase / delta 1-pyrroline-5-carboxylate dehydrogenase: putA.
* (S)-1-Pyrroline-5-carboxylate => L-Glutamate. (S)-1-Pyrroline-5-carboxylate + NAD+ + 2 H2O <=> L-Glutamate + NADH + H+ (R00707, EC 1.2.1.88). Catalysed by RHH-type transcriptional regulator, proline utilization regulon repressor / proline dehydrogenase / delta 1-pyrroline-5-carboxylate dehydrogenase: putA.
* L-1-Pyrroline-3-hydroxy-5-carboxylate => Hydroxyproline. Hydroxyproline + NAD+ <=> L-1-Pyrroline-3-hydroxy-5-carboxylate + NADH + H+ (R03291, EC 1.5.1.2). Catalysed by pyrroline-5-carboxylate reductase: proC.
* L-1-Pyrroline-3-hydroxy-5-carboxylate => Hydroxyproline. Hydroxyproline + NADP+ <=> L-1-Pyrroline-3-hydroxy-5-carboxylate + NADPH + H+ (R03293, EC 1.5.1.2). Catalysed by pyrroline-5-carboxylate reductase: proC.
* L-4-Hydroxyglutamate semialdehyde => L-erythro-4-Hydroxyglutamate. L-erythro-4-Hydroxyglutamate + NADH + H+ <=> L-4-Hydroxyglutamate semialdehyde + NAD+ + H2O (R05051, EC 1.2.1.88). Catalysed by RHH-type transcriptional regulator, proline utilization regulon repressor / proline dehydrogenase / delta 1-pyrroline-5-carboxylate dehydrogenase: putA.
* L-1-Pyrroline-3-hydroxy-5-carboxylate => L-erythro-4-Hydroxyglutamate. L-1-Pyrroline-3-hydroxy-5-carboxylate + NAD+ + 2 H2O <=> L-erythro-4-Hydroxyglutamate + NADH + H+ (R04444, EC 1.2.1.88). Catalysed by RHH-type transcriptional regulator, proline utilization regulon repressor / proline dehydrogenase / delta 1-pyrroline-5-carboxylate dehydrogenase: putA.
* L-1-Pyrroline-3-hydroxy-5-carboxylate => L-erythro-4-Hydroxyglutamate. L-1-Pyrroline-3-hydroxy-5-carboxylate + NADP+ + 2 H2O <=> L-erythro-4-Hydroxyglutamate + NADPH + H+ (R04445, EC 1.2.1.88). Catalysed by RHH-type transcriptional regulator, proline utilization regulon repressor / proline dehydrogenase / delta 1-pyrroline-5-carboxylate dehydrogenase: putA.
* Carboxynorspermidine => Norspermidine. Carboxynorspermidine <=> Norspermidine + CO2 (R09082, EC 4.1.1.96). Catalysed by carboxynorspermidine decarboxylase: MC25239_00906.

Modules complete in this genome:
* Polyamine biosynthesis, arginine => ornithine => putrescine (M00134)
* Proline degradation, proline => glutamate (M00970)
